O-Antigen nucleotide sugar biosynthesis - Lysobacter firmicutimachus
KEGG pathway lfh00541
Organism: Lysobacter firmicutimachus (Prokaryotes > Bacteria > other Gammaproteobacteria > Lysobacter)
The steps and any description are KEGG's general ones. This genome's genes are matched to them by orthology.
Only part of this genome's gene assignments is listed here.
Class: Metabolism > Glycan biosynthesis and metabolism

Reactions:
- dTDP-glucose => dTDP-4-oxo-6-deoxy-D-glucose. dTDP-glucose <=> dTDP-4-oxo-6-deoxy-D-glucose + H2O (R06513, EC 4.2.1.46). Catalysed by dTDP-glucose 4,6-dehydratase: rfbB (ABU614_22460).
- 3-Deoxy-D-manno-octulosonate => CMP-3-deoxy-D-manno-octulosonate. CTP + 3-Deoxy-D-manno-octulosonate <=> Diphosphate + CMP-3-deoxy-D-manno-octulosonate (R03351, EC 2.7.7.38). Catalysed by 3-deoxy-manno-octulosonate cytidylyltransferase (CMP-KDO synthetase): kdsB (ABU614_19855).
- N-Acetyl-alpha-D-glucosamine 1-phosphate => UDP-N-acetyl-alpha-D-glucosamine. UTP + N-Acetyl-alpha-D-glucosamine 1-phosphate <=> Diphosphate + UDP-N-acetyl-alpha-D-glucosamine (R00416, EC 2.7.7.23). Catalysed by bifunctional UDP-N-acetylglucosamine pyrophosphorylase / glucosamine-1-phosphate N-acetyltransferase: glmU (ABU614_03060).
